Dimethylallyl diphosphate biosynthesis in Corynebacterium crudilactis

Class: Isoprenoid biosynthesis. Proteins placed by automatic annotation (unreviewed entries).

Sub-pathway: dimethylallyl diphosphate from (2E)-4-hydroxy-3-methylbutenyl diphosphate
Step 1 of 1: 4-hydroxy-3-methylbut-2-enyl diphosphate reductase (EC 1.17.7.4). Genes: ispH (ccrud_05015, A0A172QSH1)
  isopentenyl diphosphate + 2 oxidized [2Fe-2S]-[ferredoxin] + H2O = (2E)-4-hydroxy-3-methylbut-2-enyl diphosphate + 2 reduced [2Fe-2S]-[ferredoxin] + 2 H(+) [RHEA:24488]
  dimethylallyl diphosphate + 2 oxidized [2Fe-2S]-[ferredoxin] + H2O = (2E)-4-hydroxy-3-methylbut-2-enyl diphosphate + 2 reduced [2Fe-2S]-[ferredoxin] + 2 H(+) [RHEA:24825]

Sub-pathway: dimethylallyl diphosphate from isopentenyl diphosphate
Step 1 of 1: isopentenyl-diphosphate Delta-isomerase (EC 5.3.3.2). Genes: idi (ccrud_10175, A0A172QXE6)
  isopentenyl diphosphate = dimethylallyl diphosphate [RHEA:23284]
